Pathway: Lipopolysaccharide biosynthesis - Methylobacterium phyllosphaerae
KEGG pathway mphy00540
Organism: Methylobacterium phyllosphaerae (Prokaryotes > Bacteria > Alphaproteobacteria > Methylobacterium)
Genes are placed on KEGG's reference pathway by orthology. The organism may not use every step.
Class: Metabolism > Glycan biosynthesis and metabolism

KDO2-lipid A biosynthesis, Raetz pathway, LpxL-LpxM type (module M00060, partly present):
1. UDP-N-acetyl-alpha-D-glucosamine => UDP-3-O-(3-hydroxytetradecanoyl)-N-acetylglucosamine. (3R)-3-Hydroxytetradecanoyl-[acyl-carrier protein] + UDP-N-acetyl-alpha-D-glucosamine <=> Acyl-carrier protein + UDP-3-O-(3-hydroxytetradecanoyl)-N-acetylglucosamine (R04567, EC 2.3.1.129). Catalysed by UDP-N-acetylglucosamine acyltransferase: MCBMB27_02924.
2. UDP-3-O-(3-hydroxytetradecanoyl)-N-acetylglucosamine => UDP-3-O-(3-hydroxytetradecanoyl)-D-glucosamine. UDP-3-O-(3-hydroxytetradecanoyl)-N-acetylglucosamine + H2O <=> UDP-3-O-(3-hydroxytetradecanoyl)-D-glucosamine + Acetate (R04587, EC 3.5.1.108). Catalysed by UDP-3-O-[3-hydroxymyristoyl] N-acetylglucosamine deacetylase: MCBMB27_01965, MCBMB27_02315.
3. UDP-3-O-(3-hydroxytetradecanoyl)-D-glucosamine => UDP-2,3-bis(3-hydroxytetradecanoyl)glucosamine. UDP-3-O-(3-hydroxytetradecanoyl)-D-glucosamine + (3R)-3-Hydroxytetradecanoyl-[acyl-carrier protein] <=> UDP-2,3-bis(3-hydroxytetradecanoyl)glucosamine + Acyl-carrier protein (R04550, EC 2.3.1.191). Catalysed by UDP-3-O-[3-hydroxymyristoyl] glucosamine N-acyltransferase: MCBMB27_02926.
4. UDP-2,3-bis(3-hydroxytetradecanoyl)glucosamine => Lipid X. UDP-2,3-bis(3-hydroxytetradecanoyl)glucosamine + H2O <=> UMP + Lipid X (R04549, EC 3.6.1.54). Catalysed by UDP-2,3-diacylglucosamine hydrolase: MCBMB27_02923.
5. UDP-2,3-bis(3-hydroxytetradecanoyl)glucosamine + Lipid X => Lipid A disaccharide. UDP-2,3-bis(3-hydroxytetradecanoyl)glucosamine + Lipid X <=> UDP + Lipid A disaccharide (R04606, EC 2.4.1.182). Catalysed by lipid-A-disaccharide synthase: MCBMB27_02922.
6. Lipid A disaccharide => 2,3,2'3'-Tetrakis(3-hydroxytetradecanoyl)-D-glucosaminyl-1,6-beta-D-glucosamine 1,4'-bisphosphate. ATP + Lipid A disaccharide <=> ADP + 2,3,2'3'-Tetrakis(3-hydroxytetradecanoyl)-D-glucosaminyl-1,6-beta-D-glucosamine 1,4'-bisphosphate (R04657, EC 2.7.1.130). Catalysed by tetraacyldisaccharide 4'-kinase: MCBMB27_00484.
7. 2,3,2'3'-Tetrakis(3-hydroxytetradecanoyl)-D-glucosaminyl-1,6-beta-D-glucosamine 1,4'-bisphosphate => 3-Deoxy-D-manno-octulosonyl-lipid IV(A). 2,3,2'3'-Tetrakis(3-hydroxytetradecanoyl)-D-glucosaminyl-1,6-beta-D-glucosamine 1,4'-bisphosphate + CMP-3-deoxy-D-manno-octulosonate <=> 3-Deoxy-D-manno-octulosonyl-lipid IV(A) + CMP (R04658, EC 2.4.99.12). Catalysed by 3-deoxy-D-manno-octulosonic-acid transferase: MCBMB27_00485.
8. 3-Deoxy-D-manno-octulosonyl-lipid IV(A) => KDO2-lipid IVA. 3-Deoxy-D-manno-octulosonyl-lipid IV(A) + CMP-3-deoxy-D-manno-octulosonate <=> KDO2-lipid IVA + CMP (R05074, EC 2.4.99.13). Catalysed by 3-deoxy-D-manno-octulosonic-acid transferase: MCBMB27_00485.
9. KDO2-lipid IVA => Lauroyl-KDO2-lipid IV(A). Dodecanoyl-[acyl-carrier protein] + KDO2-lipid IVA <=> Lauroyl-KDO2-lipid IV(A) + Acyl-carrier protein (R05146, EC 2.3.1.241). Catalysed by Kdo2-lipid IVA lauroyltransferase/acyltransferase: MCBMB27_02480.
10. Lauroyl-KDO2-lipid IV(A) => KDO2-lipid A. Reaction R05075. No gene is listed for this step.

Further reactions:
Lipid IVB => Deacyl-lipid IVB. Lipid IVB + H2O <=> Deacyl-lipid IVB + (R)-3-Hydroxymyristic acid (R12198, EC 3.1.1.-). Catalysed by lipid A 3-O-deacylase: MCBMB27_02397.
2,3,2'3'-Tetrakis(3-hydroxytetradecanoyl)-D-glucosaminyl-1,6-beta-D-glucosamine 1,4'-bisphosphate => Deacyl-lipid IVA. 2,3,2'3'-Tetrakis(3-hydroxytetradecanoyl)-D-glucosaminyl-1,6-beta-D-glucosamine 1,4'-bisphosphate + H2O <=> Deacyl-lipid IVA + (R)-3-Hydroxymyristic acid (R12199, EC 3.1.1.-). Catalysed by lipid A 3-O-deacylase: MCBMB27_02397.
Octadecanoyl-[acyl-carrier protein] + H. pylori KDO2-lipid IVA <=> Stearoyl-KDO2-lipid IVA + Acyl-carrier protein (R12193, EC 2.3.1.-). Catalysed by Kdo2-lipid IVA lauroyltransferase/acyltransferase: MCBMB27_02480.
3-Deoxy-D-manno-octulosonyl-lipid IV(A) + CMP-3-deoxy-D-manno-octulosonate <=> Di[3-deoxy-D-manno-octulosonyl]-lipid IV(A) + CMP (R06285, EC 2.4.99.13). Catalysed by 3-deoxy-D-manno-octulosonic-acid transferase: MCBMB27_00485.
